MapMan bin: RNA homeostasis
Species: Solanum tuberosum
Database: MapMan bin assignment (Mercator4 v7, UniTato)
Identifier: 16
Child terms with annotated genes: RNA homeostasis > RNA transport (53); RNA homeostasis > post-transcriptional regulator activities (74); RNA homeostasis > mRNA degradation (96); RNA homeostasis > mRNA surveillance pathways (31); RNA homeostasis > mitochondrial mRNA homeostasis (12); RNA homeostasis > plastidial mRNA homeostasis (19); RNA homeostasis > mRNA silencing (68); RNA homeostasis > mRNA stress granule formation (26)

RNA homeostasis > RNA transport (53):
- Soltu.DM.01G003710
- Soltu.DM.01G005880
- Soltu.DM.01G015920
- Soltu.DM.01G035800
- Soltu.DM.01G040470
- Soltu.DM.01G045610
- Soltu.DM.01G050750
- Soltu.DM.02G003880
- Soltu.DM.02G028880
- Soltu.DM.03G015970
- Soltu.DM.03G028100
- Soltu.DM.03G037160
- Soltu.DM.04G004350
- Soltu.DM.04G008800
- Soltu.DM.04G012180
- Soltu.DM.04G013050
- Soltu.DM.04G016110
- Soltu.DM.04G033580
- Soltu.DM.05G010170
- Soltu.DM.05G012890
- Soltu.DM.05G012910
- Soltu.DM.05G015070
- Soltu.DM.05G022240
- Soltu.DM.05G025460
- Soltu.DM.06G003160
- Soltu.DM.06G006910
- Soltu.DM.06G011660
- Soltu.DM.06G018490
- Soltu.DM.06G019290
- Soltu.DM.06G026520
- Soltu.DM.07G011450
- Soltu.DM.07G011980
- Soltu.DM.07G024420
- Soltu.DM.07G027900
- Soltu.DM.08G004760
- Soltu.DM.08G011610
- Soltu.DM.09G006620
- Soltu.DM.09G006860
- Soltu.DM.09G016590
- Soltu.DM.10G012290
- Soltu.DM.10G013760
- Soltu.DM.10G016970
- Soltu.DM.10G020650
- Soltu.DM.10G021250
- Soltu.DM.10G021520
- Soltu.DM.11G002450
- Soltu.DM.11G025210
- Soltu.DM.11G026800
- Soltu.DM.12G002340
- Soltu.DM.12G017270
- Soltu.DM.12G024410
- Sotub11g030240
- Sotub12g020130

RNA homeostasis > post-transcriptional regulator activities (74):
- Soltu.DM.01G015070
- Soltu.DM.01G015190
- Soltu.DM.01G022450
- Soltu.DM.01G027470
- Soltu.DM.01G027650
- Soltu.DM.01G030830
- Soltu.DM.01G042340
- Soltu.DM.01G042470
- Soltu.DM.02G014310
- Soltu.DM.02G024100
- Soltu.DM.02G024110
- Soltu.DM.02G026270
- Soltu.DM.03G009730
- Soltu.DM.03G016620
- Soltu.DM.03G021670
- Soltu.DM.03G021690
- Soltu.DM.03G024980
- Soltu.DM.03G036760
- Soltu.DM.03G037780
- Soltu.DM.04G007610
- Soltu.DM.04G011790
- Soltu.DM.04G029310
- Soltu.DM.04G032990
- Soltu.DM.05G003130
- Soltu.DM.05G004270
- Soltu.DM.05G012800
- Soltu.DM.05G015540
- Soltu.DM.05G022090
- Soltu.DM.05G022590
- Soltu.DM.06G000990
- Soltu.DM.06G003940
- Soltu.DM.06G004350
- Soltu.DM.06G008590
- Soltu.DM.06G010430
- Soltu.DM.06G014160
- Soltu.DM.06G015870
- Soltu.DM.06G022390
- Soltu.DM.06G027010
- Soltu.DM.06G031650
- Soltu.DM.06G032320
- Soltu.DM.06G032970
- Soltu.DM.07G020080
- Soltu.DM.07G022030
- Soltu.DM.07G022650
- Soltu.DM.07G027910
- Soltu.DM.08G000140
- Soltu.DM.08G000160
- Soltu.DM.08G000170
- Soltu.DM.08G000990
- Soltu.DM.08G001000
- Soltu.DM.08G001010
- Soltu.DM.08G011800
- Soltu.DM.08G014110
- Soltu.DM.08G016780
- Soltu.DM.08G018090
- Soltu.DM.09G012980
- Soltu.DM.09G023050
- Soltu.DM.09G025830
- Soltu.DM.10G003250
- Soltu.DM.10G003420
- Soltu.DM.10G008000
- Soltu.DM.10G018470
- Soltu.DM.10G027120
- Soltu.DM.10G028350
- Soltu.DM.11G003730
- Soltu.DM.11G004230
- Soltu.DM.11G015650
- Soltu.DM.12G001870
- Soltu.DM.12G005250
- Soltu.DM.12G023130
- Soltu.DM.12G025630
- Soltu.DM.12G025840
- Soltu.DM.12G028980
- Sotub10g012950

RNA homeostasis > mRNA degradation (96):
- Soltu.DM.10G027210
- Soltu.DM.01G033270
- Soltu.DM.06G029420
- Soltu.DM.03G033720
- Soltu.DM.09G028550
- Soltu.DM.07G003290
- Soltu.DM.09G002690
- Soltu.DM.10G006770
- Soltu.DM.03G010630
- Soltu.DM.03G006390
- Soltu.DM.11G017220
- Soltu.DM.05G018340
- Soltu.DM.12G024000
- Soltu.DM.01G006540
- Soltu.DM.07G020300
- Soltu.DM.05G019130
- Soltu.DM.05G026810
- Soltu.DM.10G001070
- Soltu.DM.07G017070
- Soltu.DM.12G012070
- Soltu.DM.06G031060
- Soltu.DM.02G022420
- Soltu.DM.09G003460
- Soltu.DM.10G007690
- Soltu.DM.01G003220
- Soltu.DM.11G008910
- Sotub12g013830
- Soltu.DM.07G027800
- Soltu.DM.06G024080
- Soltu.DM.03G008420
- Soltu.DM.07G017090
- Soltu.DM.11G025880
- Soltu.DM.03G037020
- Soltu.DM.06G004040
- Soltu.DM.12G020750
- Soltu.DM.10G001290
- Soltu.DM.05G019460
- Soltu.DM.11G016180
- Soltu.DM.05G016440
- Soltu.DM.06G005060
- Soltu.DM.12G016670
- Soltu.DM.05G018330
- Soltu.DM.10G001370
- Soltu.DM.07G004570
- Soltu.DM.11G022180
- Soltu.DM.07G017740
- Soltu.DM.01G039450
- Soltu.DM.11G014750
- Soltu.DM.07G017120
- Soltu.DM.09G022460
- Soltu.DM.01G031420
- Soltu.DM.04G038240
- Soltu.DM.02G033260
- Soltu.DM.05G002430
- Soltu.DM.04G018140
- Soltu.DM.07G012200
- Soltu.DM.04G015350
- Soltu.DM.07G017100
- Soltu.DM.01G042070
- Soltu.DM.04G019720
- Soltu.DM.10G029640
- Soltu.DM.04G015360
- Soltu.DM.06G003610
- Soltu.DM.06G029600
- Soltu.DM.04G007360
- Soltu.DM.04G024460
- Soltu.DM.12G025980
- Soltu.DM.12G015840
- Soltu.DM.04G006060
- Soltu.DM.10G002330
- Soltu.DM.06G028870
- Soltu.DM.12G026220
- Soltu.DM.10G022370
- Soltu.DM.06G034850
- Soltu.DM.07G017130
- Soltu.DM.05G019170
- Soltu.DM.08G000420
- Soltu.DM.09G020390
- Soltu.DM.11G026370
- Soltu.DM.10G001350
- Soltu.DM.01G034590
- Soltu.DM.08G015100
- Soltu.DM.04G019160
- Soltu.DM.11G011030
- Soltu.DM.06G026590
- Soltu.DM.05G018290
- Soltu.DM.03G031160
- Soltu.DM.06G030760
- Soltu.DM.02G033250
- Soltu.DM.06G003370
- Soltu.DM.10G029000
- Soltu.DM.07G014260
- Soltu.DM.12G021530
- Soltu.DM.12G015830
- Soltu.DM.12G020210
- Soltu.DM.09G022310

RNA homeostasis > mRNA surveillance pathways (31):
- Soltu.DM.01G018440
- Soltu.DM.01G018470
- Soltu.DM.01G032170
- Soltu.DM.01G042350
- Soltu.DM.01G047430
- Soltu.DM.01G048740
- Soltu.DM.02G034310
- Soltu.DM.03G033720
- Soltu.DM.04G006610
- Soltu.DM.04G019070
- Soltu.DM.04G019100
- Soltu.DM.04G036400
- Soltu.DM.06G030170
- Soltu.DM.06G030460
- Soltu.DM.08G001140
- Soltu.DM.08G001160
- Soltu.DM.08G006530
- Soltu.DM.08G023290
- Soltu.DM.08G023620
- Soltu.DM.09G013510
- Soltu.DM.10G011540
- Soltu.DM.10G014980
- Soltu.DM.10G024600
- Soltu.DM.10G024610
- Soltu.DM.10G026650
- Soltu.DM.11G003940
- Soltu.DM.12G004120
- Soltu.DM.12G005230
- Soltu.DM.12G012070
- Soltu.DM.12G015890
- Sotub04g013850

RNA homeostasis > mitochondrial mRNA homeostasis (12):
Soltu.DM.02G002220, Soltu.DM.02G020770, Soltu.DM.02G022810, Soltu.DM.02G033160, Soltu.DM.03G003370, Soltu.DM.03G030630, Soltu.DM.06G011720, Soltu.DM.07G027410, Soltu.DM.08G014300, Soltu.DM.09G015680, Soltu.DM.09G024750, Soltu.DM.11G008830

RNA homeostasis > plastidial mRNA homeostasis (19):
Soltu.DM.04G027940 Soltu.DM.01G002660 Soltu.DM.06G028610 Soltu.DM.10G021030 Soltu.DM.08G009230 Soltu.DM.09G019730 Soltu.DM.03G024640 Soltu.DM.09G030720 Soltu.DM.07G006620 Soltu.DM.09G005750 Soltu.DM.08G022660 Soltu.DM.01G046700 Soltu.DM.07G014320 Soltu.DM.02G023140 Soltu.DM.11G000240 Soltu.DM.08G004330 Soltu.DM.09G006500 Soltu.DM.03G025210 Soltu.DM.04G005240

RNA homeostasis > mRNA silencing (68):
- Soltu.DM.11G004150
- Soltu.DM.04G022360
- Soltu.DM.02G026640
- Soltu.DM.01G051330
- Soltu.DM.03G036110
- Soltu.DM.03G031330
- Soltu.DM.06G015040
- Soltu.DM.06G026480
- Soltu.DM.11G004160
- Soltu.DM.03G027990
- Soltu.DM.01G037620
- Soltu.DM.10G000330
- Soltu.DM.01G040040
- Soltu.DM.04G009340
- Soltu.DM.02G029240
- Soltu.DM.07G000040
- Soltu.DM.05G026800
- Soltu.DM.01G026440
- Soltu.DM.02G010930
- Soltu.DM.07G000050
- Soltu.DM.01G026070
- Soltu.DM.03G022250
- Soltu.DM.05G008580
- Soltu.DM.03G028390
- Soltu.DM.09G025190
- Soltu.DM.04G031030
- Soltu.DM.01G010020
- Soltu.DM.03G019130
- Soltu.DM.09G031430
- Soltu.DM.12G024630
- Soltu.DM.01G032790
- Soltu.DM.04G025550
- Soltu.DM.05G005560
- Soltu.DM.06G032790
- Soltu.DM.06G011550
- Soltu.DM.07G027590
- Soltu.DM.11G003600
- Soltu.DM.10G005530
- Soltu.DM.01G026090
- Soltu.DM.01G020180
- Soltu.DM.09G010560
- Soltu.DM.08G023480
- Soltu.DM.01G034840
- Soltu.DM.01G047860
- Soltu.DM.02G013040
- Soltu.DM.05G005540
- Soltu.DM.06G015060
- Soltu.DM.02G020790
- Soltu.DM.10G000900
- Soltu.DM.06G009040
- Soltu.DM.11G008610
- Soltu.DM.10G024020
- Soltu.DM.01G005980
- Soltu.DM.03G028430
- Soltu.DM.08G023510
- Soltu.DM.01G034440
- Soltu.DM.11G024520
- Soltu.DM.10G001540
- Soltu.DM.06G027550
- Soltu.DM.08G021290
- Soltu.DM.11G023010
- Soltu.DM.01G017040
- Soltu.DM.01G026060
- Soltu.DM.12G011330
- Soltu.DM.05G021380
- Soltu.DM.04G017830
- Soltu.DM.05G019750
- Soltu.DM.08G023470

RNA homeostasis > mRNA stress granule formation (26):
Soltu.DM.06G033610, Soltu.DM.06G034130, Soltu.DM.06G002380, Soltu.DM.01G034140, Soltu.DM.05G000830, Soltu.DM.02G002550, Soltu.DM.06G022260, Soltu.DM.03G032240, Soltu.DM.12G026280, Soltu.DM.01G047170, Soltu.DM.04G034220, Soltu.DM.12G030040, Soltu.DM.10G026010, Soltu.DM.03G032250, Soltu.DM.01G048060, Soltu.DM.02G030830, Soltu.DM.10G015390, Soltu.DM.04G007590, Soltu.DM.03G036970, Soltu.DM.07G012960, Soltu.DM.02G009220, Soltu.DM.02G009210, Soltu.DM.09G027670, Soltu.DM.09G017230, Soltu.DM.01G034850,
Soltu.DM.01G005860
